Organism: Marinilactibacillus piezotolerans. Proteins placed by automatic annotation (unreviewed entries).

Member: galactokinase (EC 2.7.1.6). Genes: galK (SAMN04488569_103226, A0A1I3ZD84)
  alpha-D-galactose + ATP = alpha-D-galactose 1-phosphate + ADP + H(+) [RHEA:13553]
Member: UDP-glucose--hexose-1-phosphate uridylyltransferase (EC 2.7.7.12). Genes: galT (SAMN04488569_103227, A0A1I3ZDV6)
  alpha-D-galactose 1-phosphate + UDP-alpha-D-glucose = alpha-D-glucose 1-phosphate + UDP-alpha-D-galactose [RHEA:13989]
Member: UDP-glucose 4-epimerase (EC 5.1.3.2). Genes: SAMN04488569_102721 (A0A1I3Z0N6)
  UDP-alpha-D-glucose = UDP-alpha-D-galactose [RHEA:22168]

Pathway: galactose metabolism (carbohydrate metabolism) in Marinilactibacillus piezotolerans.
